NAD(+) biosynthesis in Ruania alba

Class: Cofactor biosynthesis. Proteins placed by automatic annotation (unreviewed entries).

Sub-pathway: iminoaspartate from L-aspartate (oxidase route)
Step 1 of 1: L-aspartate oxidase (EC 1.4.3.16). Genes: SAMN04488554_3892 (A0A1H5N3F8)
  L-aspartate + O2 = iminosuccinate + H2O2 [RHEA:25876]

Sub-pathway: nicotinate D-ribonucleotide from nicotinate
Step 1 of 1: nicotinate phosphoribosyltransferase (EC 6.3.4.21). Genes: SAMN04488554_0607 (A0A1H5D942)
  5-phospho-alpha-D-ribose 1-diphosphate + nicotinate + ATP + H2O = nicotinate beta-D-ribonucleotide + ADP + phosphate + diphosphate [RHEA:36163]

Sub-pathway: quinolinate from iminoaspartate
Step 1 of 1: quinolinate synthase (EC 2.5.1.72). Genes: nadA (SAMN04488554_3893, A0A1H5N529)
  iminosuccinate + dihydroxyacetone phosphate = quinolinate + phosphate + 2 H2O + H(+) [RHEA:25888]

Sub-pathway: nicotinate D-ribonucleotide from quinolinate
Step 1 of 1: nicotinate-nucleotide diphosphorylase (carboxylating) (EC 2.4.2.19). Genes: SAMN04488554_3891 (A0A1H5N314)
  nicotinate beta-D-ribonucleotide + CO2 + diphosphate = quinolinate + 5-phospho-alpha-D-ribose 1-diphosphate + 2 H(+) [RHEA:12733]

Sub-pathway: deamido-NAD(+) from nicotinate D-ribonucleotide
Step 1 of 1: nicotinate-nucleotide adenylyltransferase (EC 2.7.7.18). Genes: nadD (SAMN04488554_1893, A0A1H5H9D3)
  nicotinate beta-D-ribonucleotide + ATP + H(+) = deamido-NAD(+) + diphosphate [RHEA:22860]

Sub-pathway: NAD(+) from deamido-NAD(+) (L-Gln route)
Step 1 of 1: NAD(+) synthase (glutamine-hydrolyzing) (EC 6.3.5.1). Genes: nadE (SAMN04488554_1300, A0A1H5FDA9)
  deamido-NAD(+) + L-glutamine + ATP + H2O = L-glutamate + AMP + diphosphate + NAD(+) + H(+) [RHEA:24384]
